Organism: Marinobacter persicus. Proteins placed by automatic annotation (unreviewed entries).

Sub-pathway: N(2)-acetyl-L-ornithine from L-glutamate
Step 1 of 4: amino-acid N-acetyltransferase (EC 2.3.1.1). Genes: argA (SAMN05216429_102106, A0A1I3QRI6)
  L-glutamate + acetyl-CoA = N-acetyl-L-glutamate + CoA + H(+) [RHEA:24292]
Step 1 of 4: amino-acid N-acetyltransferase (EC 2.3.1.1); glutamate N-acetyltransferase (EC 2.3.1.35). Genes: argJ (SAMN05216429_106192, A0A1I3UQ81)
  L-glutamate + acetyl-CoA = N-acetyl-L-glutamate + CoA + H(+) [RHEA:24292]
  N(2)-acetyl-L-ornithine + L-glutamate = N-acetyl-L-glutamate + L-ornithine [RHEA:15349]
Step 2 of 4: acetylglutamate kinase (EC 2.7.2.8). Genes: argB (SAMN05216429_102103, A0A1I3QTI0)
  N-acetyl-L-glutamate + ATP = N-acetyl-L-glutamyl 5-phosphate + ADP [RHEA:14629]
Step 3 of 4: N-acetyl-gamma-glutamyl-phosphate reductase (EC 1.2.1.38). Genes: argC (SAMN05216429_11352, A0A1I3Y2K5)
  N-acetyl-L-glutamate 5-semialdehyde + phosphate + NADP(+) = N-acetyl-L-glutamyl 5-phosphate + NADPH + H(+) [RHEA:21588]
Step 4 of 4: acetylornithine transaminase (EC 2.6.1.11). Genes: argD (SAMN05216429_102286, A0A1I3RAA6)
  N(2)-acetyl-L-ornithine + 2-oxoglutarate = N-acetyl-L-glutamate 5-semialdehyde + L-glutamate [RHEA:18049]

Sub-pathway: carbamoyl phosphate from bicarbonate
Step 1 of 1: carbamoyl-phosphate synthase (glutamine-hydrolyzing) (EC 6.3.5.5). Genes: carA (SAMN05216429_102254, A0A1I3R428)
  hydrogencarbonate + L-glutamine + 2 ATP + H2O = carbamoyl phosphate + L-glutamate + 2 ADP + phosphate + 2 H(+) [RHEA:18633]
  L-glutamine + H2O = L-glutamate + NH4(+) [RHEA:15889]
Step 1 of 1: carbamoyl-phosphate synthase (glutamine-hydrolyzing) (EC 6.3.5.5); carbamoyl-phosphate synthase (ammonia) (EC 6.3.4.16). Genes: carB (SAMN05216429_102255, A0A1I3R413)
  hydrogencarbonate + L-glutamine + 2 ATP + H2O = carbamoyl phosphate + L-glutamate + 2 ADP + phosphate + 2 H(+) [RHEA:18633]
  hydrogencarbonate + NH4(+) + 2 ATP = carbamoyl phosphate + 2 ADP + phosphate + 2 H(+) [RHEA:18029]

Sub-pathway: L-arginine from L-ornithine and carbamoyl phosphate
Step 2 of 3: argininosuccinate synthase (EC 6.3.4.5). Genes: argG (SAMN05216429_101120, A0A1I3P8W3)
  L-citrulline + L-aspartate + ATP = 2-(N(omega)-L-arginino)succinate + AMP + diphosphate + H(+) [RHEA:10932]
Step 3 of 3: argininosuccinate lyase (EC 4.3.2.1). Genes: argH (SAMN05216429_104185, A0A1I3T511)
  2-(N(omega)-L-arginino)succinate = fumarate + L-arginine [RHEA:24020]

Pathway: L-arginine biosynthesis (amino-acid biosynthesis) in Marinobacter persicus.
